Phosphatidylinositol signaling pathway in Schistosoma japonicum

Class: Signal transduction. Proteins placed by automatic annotation (unreviewed entries).

Other members. Genes: EWB00_005990 (A0A4Z2DTL8)
